16bestgem Nannochloropsis gaditana: cardiolipin biosynthesis I
Organism: Microchloropsis gaditana
3 reactions and 9 genes.

1. cdp-diacylglycerol--glycerol-3-phosphate 3-phosphatidyltransferase
   a CDP-diacylglycerol + sn-glycerol 3-phosphate → CMP + a phosphatidylglycerophosphate + H+  (cytosol)
   Genes: (Naga_100081g13) or (Naga_101156g2) or (Naga_101812g1 and Naga_101156g2)

2. PGP phosphatase
   a phosphatidylglycerophosphate + H2O → a phosphatidylglycerol + phosphate  (cytosol)
   Genes: (Naga_100038g4) or (Naga_100001g133) or (Naga_100952g1) or (Naga_100116g3)

3. CARDIOLIPSYN-RXN
   2 a phosphatidylglycerol → a cardiolipin + glycerol  (cytosol)
   Genes: (Naga_100114g5) or (Naga_100001g3)